Pentose phosphate pathway in Candidatus Gastranaerophilales bacterium x14 (metagenomic species pangenome msp_0130)
Subsystem of Gut microbiome atlas model msp_0130, a genome-scale metabolic model of Candidatus Gastranaerophilales bacterium x14 (metagenomic species pangenome msp_0130). It holds 13 reactions.
The model file names no subsystems; reactions are grouped by the subsystem or pathway that their identifiers have in BiGG, VMH, KEGG or MetaCyc, so a group may be only a fragment of its pathway.

1. ATP:D-ribose 5-phosphotransferase (rxn00772), EC 2.7.1.15
   ATP + D-Ribose -> ADP + ribose-5-phosphate  (cytosol)

2. ATP:D-ribose-5-phosphate pyrophosphotransferase (rxn00770), EC 2.7.6.1
   ATP + ribose-5-phosphate -> AMP + PRPP  (cytosol)

3. D-Ribose-5-phosphate ketol-isomerase (rxn00777), EC 5.3.1.6
   ribose-5-phosphate <-> D-Ribulose5-phosphate  (cytosol)

4. D-Ribulose-5-phosphate 3-epimerase (rxn01116), EC 5.1.3.1
   D-Ribulose5-phosphate <-> D-Xylulose5-phosphate  (cytosol)

5. D-Ribose 1,5-phosphomutase (rxn00778), EC 5.4.2.2, 5.4.2.7
   Ribose 1-phosphate <-> ribose-5-phosphate  (cytosol)

6. ATP:2-dehydro-3-deoxy-D-gluconate 6-phosphotransferase (rxn01123), EC 2.7.1.45
   ATP + 2-keto-3-deoxygluconate -> ADP + 2-Keto-3-deoxy-6-phosphogluconate  (cytosol)

7. 2-dehydro-3-deoxy-D-gluconate-6-phosphate (rxn03884), EC 4.1.2.14
   2-Keto-3-deoxy-6-phosphogluconate <-> Pyruvate + Glyceraldehyde3-phosphate  (cytosol)

8. 2-Deoxy-D-ribose-5-phosphate acetaldehyde-lyase (rxn00784), EC 4.1.2.4
   deoxyribose-5-phosphate <-> Acetaldehyde + Glyceraldehyde3-phosphate  (cytosol)

9. Sedoheptulose-7-phosphate:D-glyceraldehyde-3-phosphate (rxn01200), EC 2.2.1.1
   Glyceraldehyde3-phosphate + Sedoheptulose7-phosphate -> ribose-5-phosphate + D-Xylulose5-phosphate  (cytosol)

10. Sedoheptulose-7-phosphate:D-glyceraldehyde-3-phosphate (rxn01333), EC 2.2.1.2
   Glyceraldehyde3-phosphate + Sedoheptulose7-phosphate <-> D-fructose-6-phosphate + D-Erythrose4-phosphate  (cytosol)

11. 6-Phospho-D-glucono-1,5-lactone lactonohydrolase (rxn01476), EC 3.1.1.31
   H2O + 6-phospho-D-glucono-1-5-lactone -> H+ + 6-Phospho-D-gluconate  (cytosol)

12. 2-Deoxy-D-ribose 1-phosphate 1,5-phosphomutase (rxn01986), EC 5.4.2.7
   deoxyribose-1-phosphate <-> deoxyribose-5-phosphate  (cytosol)

13. Deoxyribokinase (rxn01987), EC 2.7.1.15
   ADP + deoxyribose-5-phosphate <-> ATP + Thyminose  (cytosol)